Organism: Halomonas icarae. Proteins placed by automatic annotation (unreviewed entries).

Member: 3-deoxy-8-phosphooctulonate synthase (EC 2.5.1.55). Genes: kdsA (GRB80_13165, A0A7X4W160)
  D-arabinose 5-phosphate + phosphoenolpyruvate + H2O = 3-deoxy-alpha-D-manno-2-octulosonate-8-phosphate + phosphate [RHEA:14053]
Member: Kdo2-lipid IVA acyltransferase (EC 2.3.1.241). Genes: lpxL (GRB80_09310, A0A7X4VZB5)
  an alpha-Kdo-(2->4)-alpha-Kdo-(2->6)-lipid IVA + a fatty acyl-[ACP] = an alpha-Kdo-(2->4)-alpha-Kdo-(2->6)-(acyl)-lipid IVA + holo-[ACP] [RHEA:69396]

Pathway: lipopolysaccharide biosynthesis (bacterial outer membrane biogenesis) in Halomonas icarae.
